Pathway: Thiamine metabolism - Neomicrococcus aestuarii
KEGG pathway nae00730
Organism: Neomicrococcus aestuarii (Prokaryotes > Bacteria > Actinomycetota > Neomicrococcus)
Genes are placed on KEGG's reference pathway by orthology. The organism may not use every step.
Class: Metabolism > Metabolism of cofactors and vitamins

Thiamine salvage pathway, HMP/HET => TMP (module M00899, complete in this genome)
Step 1: 5-(2-Hydroxyethyl)-4-methylthiazole => 4-Methyl-5-(2-phosphooxyethyl)thiazole. ATP + 5-(2-Hydroxyethyl)-4-methylthiazole <=> ADP + 4-Methyl-5-(2-phosphooxyethyl)thiazole (R04448, EC 2.7.1.50). Catalysed by hydroxyethylthiazole kinase: BHE16_09260.
Step 2: New starting compound: 4-Amino-5-hydroxymethyl-2-methylpyrimidine => 4-Amino-2-methyl-5-(phosphooxymethyl)pyrimidine. ATP + 4-Amino-5-hydroxymethyl-2-methylpyrimidine <=> ADP + 4-Amino-2-methyl-5-(phosphooxymethyl)pyrimidine (R03471, EC 2.7.1.49). Catalysed by hydroxymethylpyrimidine/phosphomethylpyrimidine kinase: BHE16_09275.
Step 3: 4-Amino-2-methyl-5-(phosphooxymethyl)pyrimidine => 4-Amino-5-hydroxymethyl-2-methylpyrimidine diphosphate. ATP + 4-Amino-2-methyl-5-(phosphooxymethyl)pyrimidine <=> ADP + 4-Amino-5-hydroxymethyl-2-methylpyrimidine diphosphate (R04509, EC 2.7.4.7). Catalysed by hydroxymethylpyrimidine/phosphomethylpyrimidine kinase: BHE16_09275.
Step 4: 4-Amino-5-hydroxymethyl-2-methylpyrimidine diphosphate + 4-Methyl-5-(2-phosphooxyethyl)thiazole => Thiamin monophosphate. 4-Amino-5-hydroxymethyl-2-methylpyrimidine diphosphate + 4-Methyl-5-(2-phosphooxyethyl)thiazole <=> Diphosphate + Thiamin monophosphate (R03223, EC 2.5.1.3). Catalysed by thiamine-phosphate pyrophosphorylase: BHE16_09265.

Thiamine biosynthesis, archaea, AIR (+ NAD+) => TMP/TPP (module M00896, partly present)
Step 1: Glycine + NAD+ => ADP-5-ethyl-4-methylthiazole-2-carboxylate. Reaction R12026. No gene is listed for this step.
Step 2: ADP-5-ethyl-4-methylthiazole-2-carboxylate => 2-(2-Carboxy-4-methylthiazol-5-yl)ethyl phosphate. Reaction R10711. No gene is listed for this step.
Step 3: New starting compound: Aminoimidazole ribotide => 4-Amino-2-methyl-5-(phosphooxymethyl)pyrimidine. Reaction R03472. No gene is listed for this step.
Step 4: 4-Amino-2-methyl-5-(phosphooxymethyl)pyrimidine => 4-Amino-5-hydroxymethyl-2-methylpyrimidine diphosphate. Reaction R04509 (BHE16_09275), as in step 3 of module M00899.
Step 5: 4-Amino-5-hydroxymethyl-2-methylpyrimidine diphosphate + 2-(2-Carboxy-4-methylthiazol-5-yl)ethyl phosphate => Thiamin monophosphate. 4-Amino-5-hydroxymethyl-2-methylpyrimidine diphosphate + 2-(2-Carboxy-4-methylthiazol-5-yl)ethyl phosphate <=> Thiamin monophosphate + Diphosphate + CO2 (R10712, EC 2.5.1.3). Catalysed by thiamine-phosphate pyrophosphorylase: BHE16_09265.
Step 6: Thiamin monophosphate => Thiamin diphosphate. ATP + Thiamin monophosphate <=> ADP + Thiamin diphosphate (R00617, EC 2.7.4.16). Catalysed by thiamine-monophosphate kinase: BHE16_01525.

Further reactions
* Thiamin diphosphate => Thiamin triphosphate. Thiamin diphosphate + ADP <=> Thiamin triphosphate + AMP (R11319, EC 2.7.4.3). Catalysed by adenylate kinase: BHE16_11540.
* Thiamine => 4-Amino-5-hydroxymethyl-2-methylpyrimidine + 5-(2-Hydroxyethyl)-4-methylthiazole. Thiamine + H2O <=> 4-Amino-5-hydroxymethyl-2-methylpyrimidine + 5-(2-Hydroxyethyl)-4-methylthiazole + H+ (R02133, EC 3.5.99.2). Catalysed by thiaminase (transcriptional activator TenA): BHE16_09270.
* 4-Amino-5-aminomethyl-2-methylpyrimidine => 4-Amino-5-hydroxymethyl-2-methylpyrimidine. 4-Amino-5-aminomethyl-2-methylpyrimidine + H2O <=> 4-Amino-5-hydroxymethyl-2-methylpyrimidine + Ammonia (R09993, EC 3.5.99.2). Catalysed by thiaminase (transcriptional activator TenA): BHE16_09270.
* D-Glyceraldehyde 3-phosphate + Pyruvate => 1-Deoxy-D-xylulose 5-phosphate. Pyruvate + D-Glyceraldehyde 3-phosphate <=> 1-Deoxy-D-xylulose 5-phosphate + CO2 (R05636, EC 2.2.1.7). Catalysed by 1-deoxy-D-xylulose-5-phosphate synthase: BHE16_00705.
* [Enzyme]-cysteine + L-Cysteine => [Enzyme]-S-sulfanylcysteine. [Enzyme]-cysteine + L-Cysteine <=> [Enzyme]-S-sulfanylcysteine + L-Alanine (R07460, EC 2.8.1.7). Catalysed by cysteine desulfurase: BHE16_00230, BHE16_08800.

Other genes on the map
* BHE16_01035: ribosome small subunit-dependent GTPase

Modules complete in this genome
* Thiamine salvage pathway, HMP/HET => TMP (M00899)
